EMBL GEMs Marinobacter mobilis CGMCC 1 7059: Transport
Organism: Marinobacter mobilis CGMCC 1 7059
45 reactions and 38 genes.
The model file names no subsystems; reactions are grouped by the subsystem or pathway that their identifiers have in BiGG, VMH, KEGG or MetaCyc, so a group may be only a fragment of its pathway.

1. 2 Phosphoglycolate transport inout via proton symport (2PGLYCt6)
   H+ [extracellular space] + 2-Phosphoglycolate [extracellular space] <-> 2-Phosphoglycolate [cytosol] + H+ [cytosol]

2. 4-hydroxy-L-threonine transport (4HTHRtex)
   4-Hydroxy-L-threonine [extracellular space] <-> 4-Hydroxy-L-threonine [periplasm]
   Genes: WP_091815918.1

3. L aspartate reversible transport via proton symport (ASPt2r)
   L-Aspartate [extracellular space] + H+ [extracellular space] <-> L-Aspartate [cytosol] + H+ [cytosol]
   Genes: WP_091811515.1

4. Copper transport via ABC system (Cuabc), EC 3.6.3.4
   ATP [cytosol] + H2O [cytosol] + Cu2+ [extracellular space] -> ADP [cytosol] + Cu2+ [cytosol] + H+ [cytosol] + Phosphate [cytosol]

5. Ethanolamine transport inout via proton symport (ETHAt6)
   Ethanolamine [extracellular space] + H+ [extracellular space] -> Ethanolamine [cytosol] + H+ [cytosol]
   Genes: WP_091812498.1

6. Iron (II) transport via ABC system (FE2abc)
   ATP [cytosol] + H2O [cytosol] + Fe2+ [extracellular space] -> ADP [cytosol] + Fe2+ [cytosol] + H+ [cytosol] + Phosphate [cytosol]
   Genes: WP_091811716.1

7. Fructose transport via ATP transporter (FRUabc)
   ATP [cytosol] + H2O [cytosol] + D-Fructose [extracellular space] -> ADP [cytosol] + D-Fructose [cytosol] + H+ [cytosol] + Phosphate [cytosol]

8. D-fructose transport via PEP:Pyr PTS (FRUpts)
   Phosphoenolpyruvate [cytosol] + D-Fructose [extracellular space] -> D-Fructose 1-phosphate [cytosol] + Pyruvate [cytosol]
   Genes: WP_091811762.1 or (WP_091811760.1 and WP_091811762.1 and WP_091815459.1)

9. D-fructose transport in via proton symport (periplasm) (FRUt3)
   D-Fructose [periplasm] + H+ [periplasm] -> D-Fructose [cytosol] + H+ [cytosol]

10. Fumarate reversible transport via symport (FUMt2r)
   Fumarate [extracellular space] + H+ [extracellular space] <-> Fumarate [cytosol] + H+ [cytosol]
   Genes: WP_091812464.1

11. L glutamate transport via proton symport  reversible (GLUt2r)
   L-Glutamate [extracellular space] + H+ [extracellular space] <-> L-Glutamate [cytosol] + H+ [cytosol]
   Genes: WP_091811515.1

12. Na+/glutamate symport (GLUt4)
   L-Glutamate [extracellular space] + Sodium [extracellular space] -> L-Glutamate [cytosol] + Sodium [cytosol]
   Genes: WP_091811515.1

13. Glycine betaine transport via proton symport, reversible (GLYBt2r)
   Glycine betaine [extracellular space] + H+ [extracellular space] <-> Glycine betaine [cytosol] + H+ [cytosol]
   Genes: WP_091817738.1

14. Hexadecanoate transport via proton symport (HDCAt2pp)
   H+ [periplasm] + Hexadecanoate (n-C16:0) [periplasm] -> H+ [cytosol] + Hexadecanoate (n-C16:0) [cytosol]
   Genes: WP_091811950.1 or WP_091812007.1 or WP_091812723.1

15. Ydroxyphenylacetate transport in via proton symporter (HPACt2r)
   H+ [extracellular space] + 4-Hydroxyphenylacetate [extracellular space] <-> H+ [cytosol] + 4-Hydroxyphenylacetate [cytosol]

16. L isoleucine reversible transport via proton symport (ILEt2r)
   H+ [extracellular space] + L-Isoleucine [extracellular space] <-> H+ [cytosol] + L-Isoleucine [cytosol]
   Genes: WP_091811487.1 and WP_091811488.1

17. Inositol transport in via proton symport (INSTt2)
   H+ [extracellular space] + Myo-Inositol [extracellular space] <-> H+ [cytosol] + Myo-Inositol [cytosol]

18. Potassium transport via uniport (facilitated diffusion) (Kt1)
   Potassium [extracellular space] -> Potassium [cytosol]
   Genes: WP_091815329.1

19. L leucine reversible transport via proton symport (LEUt2r)
   H+ [extracellular space] + L-Leucine [extracellular space] <-> H+ [cytosol] + L-Leucine [cytosol]
   Genes: WP_091811487.1 and WP_091811488.1

20. D malate transport in via proton symport (MAL_Dt2)
   H+ [extracellular space] + D-Malate [extracellular space] -> H+ [cytosol] + D-Malate [cytosol]

21. L malate reversible transport via proton symport (MALt2r)
   H+ [extracellular space] + L-Malate [extracellular space] <-> H+ [cytosol] + L-Malate [cytosol]
   Genes: WP_091812464.1

22. D-mannose transport via PEP:Pyr PTS (MANpts)
   Phosphoenolpyruvate [cytosol] + D-Mannose [extracellular space] -> D-Mannose 6-phosphate [cytosol] + Pyruvate [cytosol]
   Genes: WP_091811760.1 and WP_091811762.1 and WP_091815459.1

23. L-methionine transport via ABC system (METabc)
   ATP [cytosol] + H2O [cytosol] + L-Methionine [extracellular space] -> ADP [cytosol] + H+ [cytosol] + L-Methionine [cytosol] + Phosphate [cytosol]
   Genes: WP_091816390.1 and WP_091816393.1 and WP_091816395.1

24. Magnesium transport in/out via permease (no H+) (MGt5)
   Magnesium [extracellular space] -> Magnesium [cytosol]
   Genes: WP_091811759.1

25. NADH: quinone oxidoreductas, NQR-type (NADHNQR)
   4 H+ [cytosol] + Sodium [cytosol] + Nicotinamide adenine dinucleotide - reduced [cytosol] + Ubiquinone-8 [cytosol] -> Nicotinamide adenine dinucleotide [cytosol] + Ubiquinol-8 [cytosol] + 3 H+ [periplasm] + Sodium [periplasm]
   Genes: WP_091813626.1 and WP_091813629.1 and WP_091813631.1 and WP_091813634.1 and WP_091813637.1 and WP_091813640.1

26. Sodium proton antiporter (H:NA is 2) (NAt3_2)
   Sodium [cytosol] + 2 H+ [extracellular space] -> 2 H+ [cytosol] + Sodium [extracellular space]
   Genes: WP_091812354.1

27. Ammonia ireversible transport (periplasm) (NH4tpp_1)
   H+ [periplasm] + Ammonium [periplasm] -> H+ [cytosol] + Ammonium [cytosol]
   Genes: WP_091812756.1

28. Nickel transport via ABC system (NIabc), EC 3.6.3.24
   ATP [cytosol] + H2O [cytosol] + Nickel [extracellular space] -> ADP [cytosol] + H+ [cytosol] + Nickel [cytosol] + Phosphate [cytosol]

29. Octadecanoate transport via proton symport (OCDCAt2pp)
   H+ [periplasm] + Octadecanoate (n-C18:0) [periplasm] -> H+ [cytosol] + Octadecanoate (n-C18:0) [cytosol]
   Genes: WP_091812103.1

30. Octadecenoate transport via proton symport (OCDCEAt2pp)
   H+ [periplasm] + Octadecenoate (n-C18:1) [periplasm] -> H+ [cytosol] + Octadecenoate (n-C18:1) [cytosol]
   Genes: WP_091812103.1

31. PACt2r
   H+ [extracellular space] + Phenylacetic acid [extracellular space] <-> H+ [cytosol] + Phenylacetic acid [cytosol]

32. Phosphate transport via ABC system (PIabc), EC 3.6.3.27
   ATP [cytosol] + H2O [cytosol] + Phosphate [extracellular space] -> ADP [cytosol] + H+ [cytosol] + 2 Phosphate [cytosol]
   Genes: WP_091810959.1

33. L-proline transport via ABC system (PROabc)
   ATP [cytosol] + H2O [cytosol] + L-Proline [extracellular space] -> ADP [cytosol] + H+ [cytosol] + Phosphate [cytosol] + L-Proline [cytosol]
   Genes: WP_091811507.1 and WP_091811508.1 and WP_091811826.1

34. Sulfate transport in via proton symport (SO4t2)
   H+ [extracellular space] + Sulfate [extracellular space] -> H+ [cytosol] + Sulfate [cytosol]
   Genes: WP_091811628.1 or WP_091812384.1 or WP_091812411.1 or WP_091817294.1

35. Sulfur diffusion (St)
   Sulfur [extracellular space] <-> Sulfur [cytosol]
   Genes: none (spontaneous)

36. Sulfate transport via ABC system (SULabc), EC 3.6.3.25
   ATP [cytosol] + H2O [cytosol] + Sulfate [extracellular space] -> ADP [cytosol] + H+ [cytosol] + Phosphate [cytosol] + Sulfate [cytosol]
   Genes: WP_091811628.1

37. Tartrate/succinate antiporter (TARTRt7)
   Succinate [cytosol] + L-tartrate [extracellular space] <-> L-tartrate [cytosol] + Succinate [extracellular space]

38. Trehalose transport via PEP:Pyr PTS (TREpts), EC 2.7.1.69
   Phosphoenolpyruvate [cytosol] + Trehalose [extracellular space] -> Pyruvate [cytosol] + Alpha,alpha'-Trehalose 6-phosphate [cytosol]

39. Thiosulfate transport via ABC system (TSULabc), EC 3.6.3.25
   ATP [cytosol] + H2O [cytosol] + Thiosulfate [extracellular space] -> ADP [cytosol] + H+ [cytosol] + Phosphate [cytosol] + Thiosulfate [cytosol]
   Genes: WP_091811628.1

40. Urate permease (URATEt_1)
   H+ [extracellular space] + Urate [extracellular space] <-> H+ [cytosol] + Urate [cytosol]

41. L valine reversible transport via proton symport (VALt2r)
   H+ [extracellular space] + L-Valine [extracellular space] <-> H+ [cytosol] + L-Valine [cytosol]
   Genes: WP_091811487.1 and WP_091811488.1

42. Formate transport in via proton symport (FORt2)
   Formate [extracellular space] + H+ [extracellular space] -> Formate [cytosol] + H+ [cytosol]
   Genes: WP_091811677.1

43. Formate transport via diffusion (FORti)
   Formate [cytosol] -> Formate [extracellular space]
   Genes: WP_091811677.1

44. Nitrite transport in via proton symport, reversible (NO2t2r)
   H+ [extracellular space] + Nitrite [extracellular space] <-> H+ [cytosol] + Nitrite [cytosol]
   Genes: WP_091811293.1

45. Nitrate transport in via nitrite antiport (NO3t7)
   Nitrite [cytosol] + Nitrate [extracellular space] -> Nitrate [cytosol] + Nitrite [extracellular space]
   Genes: WP_091811293.1

Genes: WP_091815918.1, WP_091811515.1, WP_091812498.1, WP_091811716.1, WP_091811677.1, WP_091811762.1, WP_091811760.1, WP_091815459.1, WP_091812464.1, WP_091817738.1, WP_091811950.1, WP_091812007.1, WP_091812723.1, WP_091811487.1, WP_091811488.1, WP_091815329.1, WP_091816390.1, WP_091816393.1, WP_091816395.1, WP_091811759.1, WP_091813626.1, WP_091813629.1, WP_091813631.1, WP_091813634.1, WP_091813637.1, WP_091813640.1, WP_091812354.1, WP_091812756.1, WP_091811293.1, WP_091812103.1, WP_091810959.1, WP_091811507.1, WP_091811508.1, WP_091811826.1, WP_091811628.1, WP_091812384.1, WP_091812411.1, WP_091817294.1